A KEGG organism pathway
Organism: Tribolium castaneum (red flour beetle) (Eukaryotes > Animals > Insects > Coleoptera)
Genes are placed on KEGG's reference pathway by orthology. The organism may not use every step.

Interactions and regulation (reference wiring, genes placed by orthology)
* Sec13/Sec31 binds Sec23/Sec24AB/Sec24CD and Sar1.
* 663888 [PREB] activates Sar1.
* 655911 [ERO1L]/660736 [ERO1L] activates Pdi group (Pdi, CaBP1, wbl, prtp, 103314005 [PDIA6]).
* 661484 [BCAP31] binds the complex of l(1)G0320 group (l(1)G0320, SsRbeta, Tapdelta, 658394 [SSR3], 663710 [SSR4]) + Sec61alpha/Sec61beta/664530 [SEC61G].
* Gint3 group (Gint3, 658687 [UBXN1_4], 661512 [UBXN1_4], 662196 [NSFL1C]) binds TER94.
* Npl4 binds TER94 and Ufd1-like.
* eIF2alpha activates crc.
* wfs1 inhibits Atf6.
* Ire1 activates Xbp1.
* Ask1 activates hep.
* hep activates bsk.

Genes
* Sec61alpha (658693): protein transport protein Sec61 subunit alpha isoform 2 [K10956]
* Sec61beta (663663): protein transport protein Sec61 subunit beta [K09481]
* 664530: protein transport protein Sec61 subunit gamma [K07342]
* Trp1 (661654): translocation protein SEC62 [K12275]
* Sec63 (660359): translocation protein SEC63 homolog [K09540]
* 661663: dolichyl-diphosphooligosaccharide--protein glycosyltransferase subunit 1 [K12666]
* 103314356: dolichyl-diphosphooligosaccharide--protein glycosyltransferase subunit 1-like [K12666]
* OstDelta (660020): dolichyl-diphosphooligosaccharide--protein glycosyltransferase subunit 2 [K12667]
* Dad1 (655163): dolichyl-diphosphooligosaccharide--protein glycosyltransferase subunit DAD1 [K12668]
* Ost48 (657450): dolichyl-diphosphooligosaccharide--protein glycosyltransferase 48 kDa subunit [K12670]
* Stt3B (661059): dolichyl-diphosphooligosaccharide--protein glycosyltransferase subunit STT3B [K07151; EC 2.4.99.18]
* Stt3A (103314917): dolichyl-diphosphooligosaccharide--protein glycosyltransferase subunit STT3A [K07151; EC 2.4.99.18]
* Ostgamma (660038): tumor suppressor candidate 3 [K19478]
* 100142609: oligosaccharyltransferase complex subunit ostc [K26501]
* 103312430: transmembrane protein 258-like [K26502]
* kud (103312999): transmembrane protein 258 [K26502]
* GCS1 (661492): mannosyl-oligosaccharide glucosidase [K01228; EC 3.2.1.106]
* alt (656642): myosin-11 [K14000]
* 661903: nucleotide exchange factor SIL1 [K14001]
* Grp170 (662291): hypoxia up-regulated protein 1 [K09486]
* Hsc70-3 (659147): heat shock 70 kDa protein cognate 3 [K09490; EC 5.6.1.10]
* shv (662544): dnaJ homolog subfamily B member 11 [K09517]
* 663639: dnaJ homolog subfamily C member 1 [K09521]
* P58IPK (657617): dnaJ homolog subfamily C member 3 [K09523]
* 660466: dnaJ homolog subfamily C member 10-like [K09530; EC 1.8.4.-]
* Gp93 (660193): endoplasmin [K09487]
* 657174: neutral alpha-glucosidase AB [K05546; EC 3.2.1.207]
* 657250: neutral alpha-glucosidase AB [K05546; EC 3.2.1.207]
* 655389: neutral alpha-glucosidase C [K05546; EC 3.2.1.207]
* 655466: neutral alpha-glucosidase C [K05546; EC 3.2.1.207]
* GCS2beta (663522): glucosidase 2 subunit beta [K08288]
* 663930: calnexin [K08054]
* ERp60 (660355): protein disulfide-isomerase A3 [K08056; EC 5.3.4.1]
* 659274: protein disulfide-isomerase A3 [K08056; EC 5.3.4.1]
* 661620: protein disulfide-isomerase A3 [K08056; EC 5.3.4.1]
* Calr (103314176): calreticulin [K08057]
* 658773: mannosyl-oligosaccharide alpha-1,2-mannosidase IA [K01230; EC 3.2.1.113]
* alpha-Man-Ib (659709): endoplasmic reticulum mannosyl-oligosaccharide 1,2-alpha-mannosidase [K23741; EC 3.2.1.209]
* 662240: vesicular integral-membrane protein VIP36 [K10082]
* ergic53 (660183): protein ERGIC-53 [K10080]
* 663888: prolactin regulatory element-binding protein [K14003]
* Sar1 (657240): GTP-binding protein SAR1b [K07953; EC 3.6.5.-]
* Sec13 (657583): protein SEC13 homolog [K14004]
* Sec31 (662488): protein transport protein Sec31A [K14005]
* Sec23 (660122): protein transport protein Sec23A [K14006]
* Sec24AB (663174): protein transport protein Sec24A [K14007]
* Sec24CD (660571): protein transport protein Sec24C [K14007]
* Uggt (657804): UDP-glucose:glycoprotein glucosyltransferase [K11718; EC 2.4.1.-]
* Edem1 (661836): ER degradation-enhancing alpha-mannosidase-like protein 2 [K10085]
* Edem2 (660189): ER degradation-enhancing alpha-mannosidase-like protein 3 [K10086]
* Pdi (103312345): protein disulfide-isomerase [K09580; EC 5.3.4.1]
* CaBP1 (660754): protein disulfide-isomerase A6 [K09584; EC 5.3.4.1]
* 103314005: sulfhydryl oxidase 1 [K09584; EC 5.3.4.1]
* wbl (659534): windbeutel [K09586]
* prtp (660338): thioredoxin domain-containing protein 5 [K13984; EC 5.3.4.1]
* 655911: ero1-like protein [K10950; EC 1.8.4.-]
* 660736: ero1-like protein [K10950; EC 1.8.4.-]
* 659968: endoplasmic reticulum lectin 1 [K14008]
* l(1)G0320 (664149): translocon-associated protein subunit alpha [K13249]
* SsRbeta (658071): translocon-associated protein subunit beta [K13250]
* 658394: translocon-associated protein subunit gamma [K13251]
* 663710: translocon-associated protein subunit delta [K04571]
* Tapdelta (658171): translocon-associated protein subunit delta [K04571]
* 661484: B-cell receptor-associated protein 31 [K14009]
* TRAM (655979): translocating chain-associated membrane protein 1 [K14010]
* Der-1 (662233): derlin-1 [K11519]
* Der-2 (659668): derlin-2 [K13989]
* 658687: UBX domain-containing protein 1 [K24348]
* 661512: UBX domain-containing protein 4 [K24348]
* Gint3 (663535): UBX domain-containing protein 6 [K14011]
* 662196: NSFL1 cofactor p47 [K14012]
* TER94 (661187): transitional endoplasmic reticulum ATPase TER94 [K13525]
* Npl4 (659535): nuclear protein localization protein 4 homolog [K14015]
* Ufd1-like (661931): ubiquitin fusion degradation protein 1 homolog [K14016]
* 656451: heat shock 70 kDa protein II [K03283]
* hsp68a (100142317): heat shock protein 68a [K03283]
* 655234: heat shock protein TC005094 [K03283]
* 657158: heat shock 70 kDa protein cognate 4 [K03283]
* 663293: heat shock protein 70 A1 [K03283]
* hsp68b (100142517): heat shock protein 68b [K03283]
* 659796: heat shock 70 kDa protein [K03283]
* 664101: heat shock 70 kDa protein [K03283]
* 100142620: heat shock cognate 71 kDa protein [K03283]
* Hsc70-2 (662326): heat shock 70 kDa protein cognate 2 [K03283]
* Droj2 (660093): dnaJ homolog subfamily A member 1 [K09502]
* 659314: dnaJ homolog subfamily A member 2 [K09503]
* 661242: dnaJ protein homolog 1 [K09507]
* 661145: dnaJ homolog subfamily B member 14 [K09518]
* 661549: dnaJ homolog subfamily C member 5 [K09525]
* Hsp83 (656270): heat shock protein 90 [K04079]
* Hsc70Cb (664173): heat shock 70 kDa protein 4 [K09485]
* 103313850: BAG family molecular chaperone regulator 2 [K09556]
* 660194: hsp70-binding protein 1 [K09562]
* 662168: heat shock protein 27 [K09541]
* 664276: protein lethal(2)essential for life [K09542]
* 663240: protein lethal(2)essential for life [K09542]
* l(2)efl (657196): protein lethal(2)essential for life [K09542]
* 662134: heat shock protein 23 [K09542]
* 662203: heat shock protein 26 [K09542]
* 660153: protein lethal(2)essential for life [K09542]
* 662237: protein lethal(2)essential for life [K09542]
* Yod1 (658101): ubiquitin thioesterase OTU1 [K13719; EC 3.1.2.-]
* Plap (656630): phospholipase A-2-activating protein [K14018]
* Rad23 (663206): UV excision repair protein RAD23 homolog B [K10839]
* 659429: ubiquilin-1 [K04523]
* Ubqn (659758): ubiquilin-1 [K04523]
* Pngl (664307): peptide-N(4)-(N-acetyl-beta-glucosaminyl)asparagine amidase [K01456; EC 3.5.1.52]
* 655594: ataxin-3 [K11863; EC 3.4.22.-]
* Ube4B (661942): ubiquitin conjugation factor E4 B [K10597; EC 2.3.2.27]
* eIF2alpha (662342): eukaryotic translation initiation factor 2 subunit 1 [K03237]
* crc (658480): activating transcription factor of chaperone [K04374]
* Atf6 (663194): cyclic AMP-dependent transcription factor ATF-6 beta [K09054]
* wfs1 (662278): wolframin [K14020]
* S1P (100142346): membrane-bound transcription factor site-1 protease [K08653; EC 3.4.21.112]
* S2P (656329): membrane-bound transcription factor site-2 protease [K07765; EC 3.4.24.85]
* Xbp1 (662495): uncharacterized LOC662495 [K09027]
* Ire1 (658142): serine/threonine-protein kinase/endoribonuclease IRE1 [K08852; EC 2.7.11.1, 3.1.26.-]
* Ask1 (661249): mitogen-activated protein kinase kinase kinase 15 [K04426; EC 2.7.11.25]
* hep (103315236): dual specificity mitogen-activated protein kinase kinase 7 [K04431; EC 2.7.12.2]
* bsk (663836): basket [K04440; EC 2.7.11.24]
* 659835: E3 ubiquitin-protein ligase MARCH6 [K10661; EC 2.3.2.27]
* 655113: ubiquitin-conjugating enzyme E2 J1 [K10578; EC 2.3.2.23]
* 662641: ubiquitin-conjugating enzyme E2 J2 [K04554; EC 2.3.2.23]
* Ube2g1 (659653): ubiquitin-conjugating enzyme E2 G1 [K10575; EC 2.3.2.23]
* Ubc7 (662505): courtless [K04555; EC 2.3.2.23]
* sip3 (663272): E3 ubiquitin-protein ligase synoviolin A [K10601; EC 2.3.2.27]
* 658819: E3 ubiquitin-protein ligase RNF185 [K10666; EC 2.3.2.27]
* 103312330: selenoprotein S [K14025]
* Hrd3 (107398173): protein sel-1 homolog 1 [K14026]
* 661853: E3 ubiquitin-protein ligase AMFR [K10636; EC 2.3.2.36]
* STUB1 (657118): E3 ubiquitin-protein ligase CHIP [K09561; EC 2.3.2.27]
* eff (658996): effete [K06689; EC 2.3.2.23]
* park (657490): E3 ubiquitin-protein ligase parkin [K04556; EC 2.3.2.31]
* Roc1a (655935): RING-box protein 1A [K03868; EC 2.3.2.32]
* Cul1 (660670): cullin-1 [K03347]
* SkpA (663380): S-phase kinase-associated protein 1 [K03094]
* 663612: F-box only protein 6 [K10100]

The pathway described above: Protein processing in endoplasmic reticulum - Tribolium castaneum (red flour beetle)
KEGG pathway tca04141
Class: Genetic Information Processing > Folding, sorting and degradation
